Organism: Stachybotrys chartarum IBT 7711. Proteins placed by automatic annotation (unreviewed entries).

Sub-pathway: L-threonine from L-aspartate
Step 2 of 5: aspartate-semialdehyde dehydrogenase (EC 1.2.1.11). Genes: S7711_00583 (A0A084ATT0)
  L-aspartate 4-semialdehyde + phosphate + NADP(+) = 4-phospho-L-aspartate + NADPH + H(+) [RHEA:24284]
Step 3 of 5: homoserine dehydrogenase (EC 1.1.1.3). Genes: S7711_03254 (A0A084AZM9)
  L-homoserine + NADP(+) = L-aspartate 4-semialdehyde + NADPH + H(+) [RHEA:15761]
Step 4 of 5: homoserine kinase (EC 2.7.1.39). Genes: S7711_00059 (A0A084B3B2)
  L-homoserine + ATP = O-phospho-L-homoserine + ADP + H(+) [RHEA:13985]

Pathway: L-threonine biosynthesis (amino-acid biosynthesis) in Stachybotrys chartarum IBT 7711.
